MapMan bin: Solute transport > carrier-mediated transport > APC superfamily > SulP family
Species: Oryza sativa Japonica Group
Database: MapMan bin assignment (MapMan store resource 541)
Identifier: 24.2.3.1
Parent bin: Solute transport > carrier-mediated transport > APC superfamily
Child terms with annotated genes: Solute transport > carrier-mediated transport > APC superfamily > SulP family > sulfate transporter (SULTR) (12); Solute transport > carrier-mediated transport > APC superfamily > SulP family > molybdate transporter (MOT) (2)

Solute transport > carrier-mediated transport > APC superfamily > SulP family > sulfate transporter (SULTR) (12):
- LOC4324697 (probable sulfate transporter 3.5)
- LOC4331703 (sulfate transporter 3.1)
- LOC4331932 (low affinity sulfate transporter 3)
- LOC4331934 (low affinity sulfate transporter 3)
- LOC4331935 (sulfate transporter 1.2)
- LOC4331937 (sulfate transporter 1.2)
- LOC4337235 (probable sulfate transporter 3.3)
- LOC4340095 (probable sulfate transporter 3.4)
- LOC4345528 (sulfate transporter 1.2)
- LOC4346475 (sulfate transporter 4.1, chloroplastic)
- LOC4348651 (sulfate transporter 3.1)
- LOC9266924 (probable sulfate transporter 3.5)

Solute transport > carrier-mediated transport > APC superfamily > SulP family > molybdate transporter (MOT) (2):
- LOC4325919 (molybdate transporter 2)
- LOC4344419 (molybdate transporter 1)
